Migut.J00406 targets
Mimulus guttatus, PlantRegMap

Method: promoter scan with the factor's binding motif, no further support

Genes with the motif in their promoter (418):
Migut.A00159, Migut.A00320, Migut.A00321, Migut.A00404, Migut.A00605, Migut.A00647, Migut.A00703, Migut.A00799, Migut.A00825, Migut.A00985, Migut.A01006, Migut.B00072, Migut.B00087, Migut.B00216, Migut.B00230, Migut.B00235, Migut.B00236, Migut.B00237, Migut.B00297, Migut.B00314, Migut.B00351, Migut.B00353, Migut.B00397, Migut.B00882, Migut.B00919,
Migut.B01027, Migut.B01043, Migut.B01115, Migut.B01158, Migut.B01286, Migut.B01291, Migut.B01302, Migut.B01328, Migut.B01505, Migut.B01598, Migut.B01700, Migut.B01748, Migut.B01765, Migut.B01871, Migut.B01877, Migut.C00001, Migut.C00096, Migut.C00202, Migut.C00226, Migut.C00329, Migut.C00336, Migut.C00431, Migut.C00572, Migut.C00602, Migut.C00619,
Migut.C00668, Migut.C00737, Migut.C00780, Migut.C00891, Migut.C00959, Migut.C00960, Migut.C01043, Migut.C01048, Migut.C01126, Migut.C01234, Migut.C01381, Migut.D00082, Migut.D00229, Migut.D00260, Migut.D00423, Migut.D00517, Migut.D00557, Migut.D00562, Migut.D00635, Migut.D00778, Migut.D00870, Migut.D00912, Migut.D00918, Migut.D01062, Migut.D01127,
Migut.D01164, Migut.D01471, Migut.D01530, Migut.D01599, Migut.D01616, Migut.D01764, Migut.D01786, Migut.D01794, Migut.D01825, Migut.D01830, Migut.D02059, Migut.D02346, Migut.D02368, Migut.D02555, Migut.D02562, Migut.D02576, Migut.D02582, Migut.D02584, Migut.D02585, Migut.E00082, Migut.E00179, Migut.E00369, Migut.E00370, Migut.E00385, Migut.E00393,
Migut.E00422, Migut.E00458, Migut.E00644, Migut.E00668, Migut.E00697, Migut.E00700, Migut.E00721, Migut.E00722, Migut.E00779, Migut.E00799, Migut.E00977, Migut.E00997, Migut.E01003, Migut.E01215, Migut.E01224, Migut.E01269, Migut.E01287, Migut.E01318, Migut.E01335, Migut.E01338, Migut.E01342, Migut.E01379, Migut.E01401, Migut.E01500, Migut.E01520,
Migut.E01525, Migut.E01562, Migut.E01816, Migut.E01824, Migut.F00057, Migut.F00131, Migut.F00249, Migut.F00285, Migut.F00384, Migut.F00458, Migut.F00548, Migut.F00549, Migut.F00676, Migut.F00760, Migut.F00783, Migut.F00814, Migut.F00815, Migut.F00927, Migut.F00964, Migut.F00997, Migut.F01061, Migut.F01068, Migut.F01109, Migut.F01150, Migut.F01250,
Migut.F01303, Migut.F01316, Migut.F01379, Migut.F01602, Migut.F01627, Migut.F01733, Migut.F01748, Migut.F01776, Migut.F01785, Migut.F01932, Migut.F01953, Migut.G00381, Migut.G00534, Migut.G00549, Migut.G00618, Migut.G00664, Migut.G00774, Migut.G00870, Migut.G01092, Migut.G01126, Migut.G01286, Migut.H00013, Migut.H00137, Migut.H00338, Migut.H00387,
Migut.H00402, Migut.H00403, Migut.H00537, Migut.H00663, Migut.H00723, Migut.H00739, Migut.H00832, Migut.H00839, Migut.H01028, Migut.H01043, Migut.H01099, Migut.H01151, Migut.H01212, Migut.H01269, Migut.H01481, Migut.H01513, Migut.H01562, Migut.H01641, Migut.H01704, Migut.H01725, Migut.H01828, Migut.H01873, Migut.H01880, Migut.H01997, Migut.H01998,
Migut.H01999, Migut.H02084, Migut.H02143, Migut.H02239, Migut.H02302, Migut.H02305, Migut.H02316, Migut.H02399, Migut.H02450, Migut.I00068, Migut.I00089, Migut.I00139, Migut.I00141, Migut.I00209, Migut.I00304, Migut.I00305, Migut.I00385, Migut.I00457, Migut.I00583, Migut.I00648, Migut.I00685, Migut.I00694, Migut.I00740, Migut.I00742, Migut.I00804,
Migut.I00896, Migut.I00978, Migut.I00982, Migut.I01014, Migut.I01038, Migut.I01049, Migut.I01072, Migut.J00067, Migut.J00127, Migut.J00162, Migut.J00224, Migut.J00271, Migut.J00375, Migut.J00397, Migut.J00398, Migut.J00475, Migut.J00496, Migut.J00538, Migut.J00690, Migut.J00707, Migut.J00713, Migut.J00768, Migut.J00869, Migut.J00871, Migut.J00882,
Migut.J00904, Migut.J00944, Migut.J01029, Migut.J01165, Migut.J01204, Migut.J01226, Migut.J01286, Migut.J01408, Migut.J01441, Migut.J01564, Migut.J01634, Migut.J01646, Migut.J01649, Migut.J01671, Migut.J01698, Migut.J01724, Migut.J01801, Migut.J01849, Migut.J01873, Migut.K00162, Migut.K00271, Migut.K00278, Migut.K00314, Migut.K00331, Migut.K00702,
Migut.K00788, Migut.K00789, Migut.K00829, Migut.K00871, Migut.K01013, Migut.K01208, Migut.K01264, Migut.K01270, Migut.K01290, Migut.K01293, Migut.K01361, Migut.K01424, Migut.L00065, Migut.L00071, Migut.L00164, Migut.L00189, Migut.L00352, Migut.L00558, Migut.L00596, Migut.L00900, Migut.L00980, Migut.L01126, Migut.L01186, Migut.L01207, Migut.L01217,
Migut.L01280, Migut.L01319, Migut.L01529, Migut.L01530, Migut.L01603, Migut.L01638, Migut.L01669, Migut.L01834, Migut.L01858, Migut.L01992, Migut.M00044, Migut.M00046, Migut.M00114, Migut.M00238, Migut.M00396, Migut.M00410, Migut.M00539, Migut.M00563, Migut.M00666, Migut.M00720, Migut.M00778, Migut.M00829, Migut.M00922, Migut.M00938, Migut.M00972,
Migut.M00992, Migut.M01180, Migut.M01194, Migut.M01208, Migut.M01235, Migut.M01259, Migut.M01279, Migut.M01304, Migut.M01305, Migut.M01373, Migut.M01418, Migut.M01454, Migut.M01539, Migut.M01566, Migut.M01577, Migut.M01585, Migut.M01591, Migut.M01618, Migut.M01682, Migut.M01862, Migut.M01914, Migut.N00171, Migut.N00372, Migut.N00373, Migut.N00375,
Migut.N00401, Migut.N00442, Migut.N00454, Migut.N00455, Migut.N00628, Migut.N00745, Migut.N00847, Migut.N00892, Migut.N00949, Migut.N00981, Migut.N00993, Migut.N01025, Migut.N01143, Migut.N01164, Migut.N01176, Migut.N01316, Migut.N01330, Migut.N01331, Migut.N01404, Migut.N01433, Migut.N01453, Migut.N01486, Migut.N01494, Migut.N01514, Migut.N01569,
Migut.N01600, Migut.N01708, Migut.N01902, Migut.N01911, Migut.N02012, Migut.N02095, Migut.N02109, Migut.N02223, Migut.N02293, Migut.N02404, Migut.N02462, Migut.N02741, Migut.N02759, Migut.N02765, Migut.N02882, Migut.N02907, Migut.N02942, Migut.N03036, Migut.N03046, Migut.N03058, Migut.N03068, Migut.N03189, Migut.N03199, Migut.N03232, Migut.N03302,
Migut.N03303, Migut.O00149, Migut.O00182, Migut.O00195, Migut.O00206, Migut.O00210, Migut.O00276, Migut.O00317, Migut.O00318, Migut.O00369, Migut.O00461, Migut.O00481, Migut.O00552, Migut.O00658, Migut.O00662, Migut.O00737, Migut.O00768, Migut.O00921
